# beta-Alanine metabolism - Phormidium sp. PBR-2020
KEGG pathway phor00410
Organism: Phormidium sp. PBR-2020 (Prokaryotes > Bacteria > Cyanobacteriota > Phormidium)
Derived from the reference map by orthology, which does not show that the pathway is active here.
Class: Metabolism > Metabolism of other amino acids

[Reactions]
  beta-Alanine => Pantothenate. ATP + (R)-Pantoate + beta-Alanine <=> AMP + Diphosphate + Pantothenate (R02473, EC 6.3.2.1). Catalysed by pantoate ligase / CMP/dCMP kinase: JWS08_04200.
  L-Aspartate => beta-Alanine. L-Aspartate <=> beta-Alanine + CO2 (R00489, EC 4.1.1.11). Catalysed by aspartate 1-decarboxylase: JWS08_19160.
  3-Aminopropanal => beta-Alanine. 3-Aminopropanal + NAD+ + H2O <=> beta-Alanine + NADH + H+ (R00904, EC 1.2.1.3). Catalysed by aldehyde dehydrogenase (NAD+): JWS08_15145.
  4-Aminobutyraldehyde => 4-Aminobutanoate. 4-Aminobutyraldehyde + NAD+ + H2O <=> 4-Aminobutanoate + NADH + H+ (R02549, EC 1.2.1.3). Catalysed by aldehyde dehydrogenase (NAD+): JWS08_15145.
